LPS core biosynthesis in Methyloradius palustris

Class: Bacterial outer membrane biogenesis. Proteins placed by automatic annotation (unreviewed entries).

Member: D-glycero-beta-D-manno-heptose-7-phosphate kinase (EC 2.7.1.167); D-glycero-beta-D-manno-heptose 1-phosphate adenylyltransferase (EC 2.7.7.70). Genes: hldE (ZMTM_18090, A0A8D5G1A8)
  D-glycero-beta-D-manno-heptose 7-phosphate + ATP = D-glycero-beta-D-manno-heptose 1,7-bisphosphate + ADP + H(+) [RHEA:27473]
  D-glycero-beta-D-manno-heptose 1-phosphate + ATP + H(+) = ADP-D-glycero-beta-D-manno-heptose + diphosphate [RHEA:27465]
Member: lipid IVA 3-deoxy-D-manno-octulosonic acid transferase (EC 2.4.99.12). Genes: kdtA (ZMTM_24330, A0A8D5JXJ2)
  lipid IVA (E. coli) + CMP-3-deoxy-beta-D-manno-octulosonate = alpha-Kdo-(2->6)-lipid IVA (E. coli) + CMP + H(+) [RHEA:28066]
